# Vesicle trafficking > post-Golgi trafficking > vesicle tethering > HOPS/CORVET tethering complexes > component VPS16/VCL1

Organism: Actinidia chinensis
Source: MapMan bin assignment (PLAZA 5.0)

Genes assigned to this bin (2):
- Actinidia12541
- Actinidia25072

Identifier: 22.3.4.9.2
Parent bin: Vesicle trafficking > post-Golgi trafficking > vesicle tethering > HOPS/CORVET tethering complexes
